Pathway: Biosynthesis of various plant secondary metabolites - Pseudothermotoga lettingae
KEGG pathway tle00999
Organism: Pseudothermotoga lettingae (Prokaryotes > Bacteria > Thermotogota > Pseudothermotoga)
Derived from the reference map by orthology, which does not show that the pathway is active here.
Class: Metabolism > Biosynthesis of other secondary metabolites

## Reactions
* L-Methionine => S-Adenosyl-L-methionine. Orthophosphate + Diphosphate + S-Adenosyl-L-methionine <=> ATP + L-Methionine + H2O (R00177, EC 2.5.1.6). Catalysed by S-adenosylmethionine synthetase: Tlet_0786.
* cis-beta-D-Glucosyl-2-hydroxycinnamate => cis-2-Hydroxycinnamate. cis-beta-D-Glucosyl-2-hydroxycinnamate + H2O <=> cis-2-Hydroxycinnamate + D-Glucose (R04998, EC 3.2.1.21). Catalysed by beta-glucosidase: Tlet_1036.
